Glycolysis/gluconeogenesis in Pseudomonas oleovorans MOIL14HWK12
Subsystem of AGORA2 Pseudomonas oleovorans MOIL14HWK12, a genome-scale metabolic model of Pseudomonas oleovorans MOIL14HWK12, version 2.01. It holds 30 reactions and 44 genes.
Reactions are grouped by the subsystem they have in other AGORA2 strains.

reaction | equation | compartment | EC | gene rule | PMID
alcohol dehydrogenase (ethanol) | Ethanol + NAD+ ⇌ Acetaldehyde + H+ + NADH | cytoplasm | 1.1.1.1, 1.1.1.71 | g.206609.CDS.3561 or g.206609.CDS.992 or g.206609.CDS.389 or g.206609.CDS.3190 or g.206609.CDS.4470 or g.206609.CDS.2118 or g.206609.CDS.3715 or g.206609.CDS.992 or g.206609.CDS.3561 or g.206609.CDS.389 or g.206609.CDS.3715 or g.206609.CDS.3190 or g.206609.CDS.4470 or g.206609.CDS.2118 | -
Aldehyde Dehydrogenase (Acetaldehyde, NAD) | Acetaldehyde + H2O + NAD+ → Acetate + 2 H+ + NADH | cytoplasm | 1.2.1.3, 1.2.1.5 | g.206609.CDS.3171 or g.206609.CDS.1724 or g.206609.CDS.3185 or g.206609.CDS.2476 or g.206609.CDS.1838 or g.206609.CDS.1847 or g.206609.CDS.1650 | -
Acetyl Coenzyme A Synthetase | Acetate + ATP + CoA → Acetyl-CoA + AMP + Diphosphate | cytoplasm | 6.2.1.1 | g.206609.CDS.4371 or g.206609.CDS.4320 or g.206609.CDS.1310 | -
pyruvate dehydrogenase (dihydrolipoamide) reversible | S-Acetyldihydrolipoamide + CoA ⇌ Acetyl-CoA + dihydrolipoamide | cytoplasm | 2.3.1.12 | g.206609.CDS.3089 or g.206609.CDS.1321 | -
pyruvate dehydrogenase (dihydrolipoamide dehydrogenase) | dihydrolipoamide + NAD+ → H+ + lipoamide + NADH | cytoplasm | 1.8.1.4 | g.206609.CDS.4026 or g.206609.CDS.3611 or g.206609.CDS.2389 | -
aldehyde dehydrogenase D glyceraldehyde NAD | D-Glyceraldehyde + H2O + NAD+ → D-glycerate + 2 H+ + NADH | cytoplasm | - | g.206609.CDS.3185 or g.206609.CDS.1724 or g.206609.CDS.3171 or g.206609.CDS.1838 or g.206609.CDS.1847 or g.206609.CDS.2476 or g.206609.CDS.1650 | -
Enolase | D-Glycerate 2-phosphate ⇌ H2O + Phosphoenolpyruvate | cytoplasm | 4.2.1.11 | g.206609.CDS.2305 | -
Pyruvate Kinase | ADP + H+ + Phosphoenolpyruvate → ATP + Pyruvate | cytoplasm | 2.7.1.40 | g.206609.CDS.3199 | -
L-Lactate Dehydrogenase | L-lactate + NAD+ ⇌ H+ + NADH + Pyruvate | cytoplasm | 1.1.1.27 | g.206609.CDS.2449 or g.206609.CDS.2449 | -
phosphoenolpyruvate synthase | ATP + H2O + Pyruvate → AMP + 2 H+ + Phosphoenolpyruvate + phosphate | cytoplasm | 2.7.9.2 | g.206609.CDS.2238 | -
fructose-1-phosphate kinase | ATP + D-Fructose 1-phosphate → ADP + D-Fructose 1,6-bisphosphate + H+ | cytoplasm | 2.7.1.56 | g.206609.CDS.3070 and unknown gene | -
Fructose-Bisphosphate Aldolase | D-Fructose 1,6-bisphosphate ⇌ Dihydroxyacetone phosphate + Glyceraldehyde 3-phosphate | cytoplasm | 4.1.2.13 | g.206609.CDS.2882 | -
Triose-Phosphate Isomerase | Dihydroxyacetone phosphate ⇌ Glyceraldehyde 3-phosphate | cytoplasm | 5.3.1.1 | g.206609.CDS.4141 | -
Glyceraldehyde-3-Phosphate Dehydrogenase | Glyceraldehyde 3-phosphate + NAD+ + phosphate ⇌ 3-Phospho-D-glyceroyl phosphate + H+ + NADH | cytoplasm | 1.2.1.12, 1.2.1.59 | g.206609.CDS.954 | -
Acylphosphatase | 3-Phospho-D-glyceroyl phosphate + H2O → 3-Phospho-D-glycerate + H+ + phosphate | cytoplasm | 3.6.1.7 | g.206609.CDS.2411 | -
Phosphoglycerate Kinase | 3-Phospho-D-glycerate + ATP ⇌ 3-Phospho-D-glyceroyl phosphate + ADP | cytoplasm | 2.7.2.3 | g.206609.CDS.2506 | -
Diphosphoglyceromutase | 3-Phospho-D-glyceroyl phosphate ⇌ 2,3-bisphosphonato-D-glycerate(5-) + H+ | cytoplasm | 5.4.2.4 | g.206609.CDS.2535 | -
D-Glyceraldehyde-3-phosphate:NADP+ oxidoreductase(phosphorylating) | Glyceraldehyde 3-phosphate + NADP+ + phosphate ⇌ 3-Phospho-D-glyceroyl phosphate + H+ + NADPH | cytoplasm | 1.2.1.13, 1.2.1.59 | g.206609.CDS.704 | -
Phosphoglycerate Mutase | D-Glycerate 2-phosphate ⇌ 3-Phospho-D-glycerate | cytoplasm | 5.4.2.1, 5.4.2.11, 5.4.2.12 | g.206609.CDS.2140 | -
Fructose-Bisphosphatase | D-Fructose 1,6-bisphosphate + H2O → D-Fructose 6-phosphate + phosphate | cytoplasm | 3.1.3.11 | g.206609.CDS.3426 or g.206609.CDS.2260 | -
beta-D-Glucose 6-phosphate ketol-isomerase | beta-D-glucose 6-phosphate ⇌ D-Fructose 6-phosphate | cytoplasm | 5.3.1.9 | g.206609.CDS.117 or g.206609.CDS.957 | -
Phosphofructokinase | ATP + D-Fructose 6-phosphate → ADP + D-Fructose 1,6-bisphosphate + H+ | cytoplasm | 2.7.1.11 | - | -
Glucose-6-Phosphate Isomerase | D-Glucose 6-phosphate ⇌ D-Fructose 6-phosphate | cytoplasm | 5.3.1.9 | g.206609.CDS.957 or g.206609.CDS.117 | -
aldose 1-epimerase (glucose), reversible | beta D-glucose ⇌ D-glucose | cytoplasm | 5.1.3.3 | g.206609.CDS.456 or g.206609.CDS.2693 | -
Hexokinase (D-Glucose:ATP) | ATP + D-glucose → ADP + D-Glucose 6-phosphate + H+ | cytoplasm | 2.7.1.1, 2.7.1.2 | g.206609.CDS.1738 | -
alpha-D-Glucose 6-phosphate ketol-isomerase | D-Glucose 6-phosphate ⇌ beta-D-glucose 6-phosphate | cytoplasm | 5.3.1.9 | g.206609.CDS.117 or g.206609.CDS.957 | -
Phosphoglucomutase | D-Glucose 1-phosphate ⇌ D-Glucose 6-phosphate | cytoplasm | 5.4.2.2, 5.4.2.5, 5.4.2.8 | g.206609.CDS.4485 or g.206609.CDS.2535 | -
ATPD-glucose 6-phosphotransferase | ATP + beta D-glucose → ADP + beta-D-glucose 6-phosphate + H+ | cytoplasm | 2.7.1.1 | g.206609.CDS.1738 | -
Phosphoenolpyruvate Carboxykinase (GTP) | GTP + Oxaloacetate → CO2 + GDP + Phosphoenolpyruvate | cytoplasm | 4.1.1.32 | g.206609.CDS.2225 | -
Phosphofructokinase | ATP + D-Tagatose 6-phosphate → ADP + H+ + D-Tagatose 1,6-biphosphate | cytoplasm | 2.7.1.11 | g.206609.CDS.3070 and unknown gene | -